Polypeptide chain elongation in Pectinatus cerevisiiphilus

Class: Protein biosynthesis. Proteins placed by automatic annotation (unreviewed entries).

Other members. Genes: efp (EDC37_106105, A0A4R3K9V7)
